Protein modification > phosphorylation > protein aspartate phosphatase superfamily > FCP phosphatase families > subcluster E phosphatase
Lolium perenne, MapMan bin assignment (PLAZA 5.0)

Identifier: 18.4.26.1.3
Parent bin: Protein modification > phosphorylation > protein aspartate phosphatase superfamily > FCP phosphatase families

Genes assigned to this bin (1):
- V3.Lp_chr3_0G18190
